KLHL21: predicted functional interactions
Reactome functional interaction network. Organism: Homo sapiens.

- KLHL21 has a predicted functional interaction (classifier score) with KLHL13 (0.94), KLHL9 (0.96).